Organism: Cellvibrio mixtus. Proteins placed by automatic annotation (unreviewed entries).

Sub-pathway: ppGpp from GDP
Step 1 of 1: guanosine-3',5'-bis(diphosphate) 3'-diphosphatase (EC 3.1.7.2). Genes: CBP51_10210 (A0A266QBS2)
  guanosine 3',5'-bis(diphosphate) + H2O = GDP + diphosphate + H(+) [RHEA:14253]

Pathway: ppGpp biosynthesis (purine metabolism) in Cellvibrio mixtus.
